# Ifitm1
Organism: Mus musculus (translated from human by orthology)
Evidence: text mining, prediction, high-throughput screens or automatic expansion of pathway diagrams; not curated as such by hand
Identifier: Q9D103
Protein name: Interferon-induced transmembrane protein 1

Text-mined or predicted regulation:
1. Src (Proto-oncogene tyrosine-protein kinase Src) acts on Ifitm1 [REACH, Sparser; PMID 32803197]
2. Gli2 (Transcription activator GLI2) represses transcription of Ifitm1 [TFactS, DoRothEA confidence D; PMID 14691458]
3. Wt1 induces transcription of Ifitm1 [ExTRI; PMID 18231640]
4. Transcription factors without a cited paper, each regulates transcription of Ifitm1: Cebpa, Ctcf, Egr1, Fos, Foxp1, Gata2, Hnf4a, Znf263 [PAZAR, DoRothEA confidence D]